16bestgem Heterosigma akashiwo: mycolate biosynthesis
Organism: Heterosigma akashiwo
17 reactions and 42 genes.

- a 3-oxotetradecanoyl-[acp] + NADPH + H+ → a (3R)-3-hydroxytetradecanoyl-[acp] + NADP+ in the cytosol. 3-oxo-meristoyl-[acyl-carrier protein] reductase, encoded by (H_akashiwo_Contig82_32_1) or (H_akashiwo_Contig67_5_1 and H_akashiwo_Contig67_6_1) or (H_akashiwo_Contig528_25_1) or (H_akashiwo_Contig1_248_1) or (H_akashiwo_Contig67_5_1 and H_akashiwo_Contig3518_1_1 and H_akashiwo_Contig67_6_1) or (H_akashiwo_Contig3518_1_1) or (H_akashiwo_Contig267_11_1) or (H_akashiwo_Contig2325_2_1) or (H_akashiwo_Contig1824_1_1) or (H_akashiwo_Contig2325_3_1).
- a (3R)-3-hydroxytetradecanoyl-[acp] → a (2E)-tetradec-2-enoyl-[acp] + H2O in the cytosol. (3R)-3-Hydroxypalmitoyl-[acyl-carrier-protein] hydro-lyase, encoded by H_akashiwo_Contig151_17_1 and H_akashiwo_Contig142_17_1.
- a (2E)-tetradec-2-enoyl-[acp] + NADH + H+ → a myristoyl-[acp] + NAD+ in the cytosol. trans tetradec-2-enoyl-[acp] reductase, encoded by (H_akashiwo_Contig965_1_1) or (H_akashiwo_Contig3_209_1) or (H_akashiwo_Contig72_33_1) or (H_akashiwo_Contig447_3_1) or (H_akashiwo_Contig474_9_1).
- a myristoyl-[acp] + a malonyl-[acp] + H+ → a 3-oxohexadecanoyl-[acp] + CO2 + a soluble [acyl-carrier protein] in the cytosol. 3-oxo-palmitoyl-[acyl-carrier protein] synthase, encoded by (H_akashiwo_Contig2009_5_1) or (H_akashiwo_Contig1179_5_1) or (H_akashiwo_Contig2009_5_1 and H_akashiwo_Contig1179_5_1) or (H_akashiwo_Contig3_33_1) or (H_akashiwo_Contig123_9_1) or (H_akashiwo_Contig1110_10_1).
- NADPH + H+ + a 3-oxohexadecanoyl-[acp] → a (3R)-3-hydroxyhexadecanoyl-[acp] + NADP+ in the cytosol. 3-oxo-palmitoyl-[acyl-carrier protein] reductase, encoded by (H_akashiwo_Contig82_32_1) or (H_akashiwo_Contig67_5_1 and H_akashiwo_Contig67_6_1) or (H_akashiwo_Contig528_25_1) or (H_akashiwo_Contig3518_1_1) or (H_akashiwo_Contig267_11_1) or (H_akashiwo_Contig1824_1_1) or (H_akashiwo_Contig2325_2_1) or (H_akashiwo_Contig2325_3_1).
- a (3R)-3-hydroxyhexadecanoyl-[acp] → H2O + a (2E)-hexadec-2-enoyl-[acp] in the cytosol. (3R)-3-hydroxypalmitoyl-[acyl-carrier protein] hydro-lyase (hexadec-2-enoyl-[acyl-carrier protein]-forming), encoded by H_akashiwo_Contig151_17_1 and H_akashiwo_Contig142_17_1.
- a (2E)-hexadec-2-enoyl-[acp] + NADH + H+ → a palmitoyl-[acp] + NAD+ in the cytosol. trans hexadecenoyl-[acp] reductase, encoded by (H_akashiwo_Contig965_1_1) or (H_akashiwo_Contig3_209_1) or (H_akashiwo_Contig72_33_1) or (H_akashiwo_Contig447_3_1) or (H_akashiwo_Contig474_9_1).
- H+ + a 3-oxooctadecanoyl-[acp] + NADPH → a (3R)-3-hydroxyoctadecanoyl-[acp] + NADP+ in the cytosol. 3-oxo-stearoyl-[acyl-carrier protein] reductase, encoded by (H_akashiwo_Contig528_25_1) or (H_akashiwo_Contig3518_1_1) or (H_akashiwo_Contig82_32_1) or (H_akashiwo_Contig67_5_1 and H_akashiwo_Contig67_6_1) or (H_akashiwo_Contig267_11_1) or (H_akashiwo_Contig2325_2_1) or (H_akashiwo_Contig1824_1_1) or (H_akashiwo_Contig2325_3_1).
- a (3R)-3-hydroxyoctadecanoyl-[acp] → a (2E)-octadec-2-enoyl-[acp] + H2O in the cytosol. 3-hydroxystearoyl-[acyl-carrier protein] dehydratase, encoded by H_akashiwo_Contig151_17_1 and H_akashiwo_Contig142_17_1.
- 6-O-α-mycolyl-trehalose 6-phosphate + H2O → α, α'-trehalose 6-α-mycolate + phosphate in the cytosol. 6-O-mycolyl-trehalose-6-phosphatase, encoded by (H_akashiwo_Contig2213_7_1) or (H_akashiwo_Contig409_14_3) or (H_akashiwo_Contig35_3_1) or (H_akashiwo_Contig25_68_1) or (H_akashiwo_Contig25_38_1) or (H_akashiwo_Contig292_5_1) or (H_akashiwo_Contig25_35_1) or (H_akashiwo_Contig378_9_1) or (H_akashiwo_Contig25_36_1) or (H_akashiwo_Contig25_36_1 and H_akashiwo_Contig25_35_1) or (H_akashiwo_Contig2213_8_1) or (H_akashiwo_Contig1872_3_1 and H_akashiwo_Contig3001_2_1) or (H_akashiwo_Contig2213_5_1) or (H_akashiwo_Contig2554_4_1).
- 6-O-cis-methoxy-mycolyl-trehalose 6-phosphate + H2O → trehalose-cis-methoxy-mono-mycolate + phosphate in the cytosol. 6-O-cis-methoxy-mycolyl-trehalose-6-phosphatase, encoded by (H_akashiwo_Contig25_68_1) or (H_akashiwo_Contig25_35_1) or (H_akashiwo_Contig2213_7_1) or (H_akashiwo_Contig25_36_1) or (H_akashiwo_Contig35_3_1) or (H_akashiwo_Contig378_9_1) or (H_akashiwo_Contig292_5_1) or (H_akashiwo_Contig409_14_3) or (H_akashiwo_Contig25_36_1 and H_akashiwo_Contig25_35_1) or (H_akashiwo_Contig2213_8_1) or (H_akashiwo_Contig25_38_1) or (H_akashiwo_Contig1872_3_1 and H_akashiwo_Contig3001_2_1) or (H_akashiwo_Contig2554_4_1) or (H_akashiwo_Contig2213_5_1).
- 6-O-trans-methoxy-mycolyl-trehalose 6-phosphate + H2O → trehalose-trans-methoxy-mono-mycolate + phosphate in the cytosol. 6-O-trans-methoxy-mycolyl-trehalose-6-phosphatase, encoded by (H_akashiwo_Contig2213_7_1) or (H_akashiwo_Contig292_5_1) or (H_akashiwo_Contig25_68_1) or (H_akashiwo_Contig378_9_1) or (H_akashiwo_Contig25_35_1) or (H_akashiwo_Contig409_14_3) or (H_akashiwo_Contig35_3_1) or (H_akashiwo_Contig25_36_1) or (H_akashiwo_Contig25_38_1) or (H_akashiwo_Contig25_36_1 and H_akashiwo_Contig25_35_1) or (H_akashiwo_Contig2213_8_1) or (H_akashiwo_Contig1872_3_1 and H_akashiwo_Contig3001_2_1) or (H_akashiwo_Contig2213_5_1) or (H_akashiwo_Contig2554_4_1).
- 6-O-cis-keto-mycolyl-trehalose 6-phosphate + H2O → phosphate + trehalose-cis-keto-mono-mycolate in the cytosol. 6-O-cis-keto-mycolyl-trehalose-6-phosphatase, encoded by (H_akashiwo_Contig25_68_1) or (H_akashiwo_Contig25_35_1) or (H_akashiwo_Contig2213_7_1) or (H_akashiwo_Contig25_36_1) or (H_akashiwo_Contig35_3_1) or (H_akashiwo_Contig378_9_1) or (H_akashiwo_Contig292_5_1) or (H_akashiwo_Contig409_14_3) or (H_akashiwo_Contig25_36_1 and H_akashiwo_Contig25_35_1) or (H_akashiwo_Contig2213_8_1) or (H_akashiwo_Contig25_38_1) or (H_akashiwo_Contig1872_3_1 and H_akashiwo_Contig3001_2_1) or (H_akashiwo_Contig2554_4_1) or (H_akashiwo_Contig2213_5_1).
- 6-O-trans-keto-mycolyl-trehalose 6-phosphate + H2O → trehalose-trans-keto-mono-mycolate + phosphate in the cytosol. 6-O-trans-keto-mycolyl-trehalose-6-phosphatase, encoded by (H_akashiwo_Contig35_3_1) or (H_akashiwo_Contig2213_7_1) or (H_akashiwo_Contig292_5_1) or (H_akashiwo_Contig25_68_1) or (H_akashiwo_Contig378_9_1) or (H_akashiwo_Contig409_14_3) or (H_akashiwo_Contig25_35_1) or (H_akashiwo_Contig25_36_1) or (H_akashiwo_Contig25_38_1) or (H_akashiwo_Contig2213_8_1) or (H_akashiwo_Contig25_36_1 and H_akashiwo_Contig25_35_1) or (H_akashiwo_Contig1872_3_1 and H_akashiwo_Contig3001_2_1) or (H_akashiwo_Contig2213_5_1) or (H_akashiwo_Contig2554_4_1).
- S-adenosyl-L-methionine + a cis-delta19-37-methoxy-38-methyl-C57:1-[acp] → a cis-methoxy-C59-meroacyl-[acp] + S-adenosyl-L-homocysteine + H+ in the cytosol. cis-cyclopropane-Δ19-37-hydroxy-38-methyl-C57:1-[acp] synthase, encoded by H_akashiwo_Contig161_11_1.
- S-adenosyl-L-methionine + a cis-delta21-39-oxo-40-methyl-C59:1-[acp] → a cis-keto-C60-meroacyl-[acp] + S-adenosyl-L-homocysteine + H+ in the cytosol. cis-Δ21-39-hydroxy-40-methyl-C59:1-[acp] reductase, encoded by H_akashiwo_Contig161_11_1.
- ATP + cerotoyl-CoA + hydrogencarbonate → 2-carboxycerotoyl-CoA + ADP + phosphate + H+ in the cytosol. cerotoyl-CoA carboxylase, encoded by (H_akashiwo_Contig616_2_1) or (H_akashiwo_Contig776_9_3) or (H_akashiwo_Contig144_22_2) or (H_akashiwo_Contig616_1_1 and H_akashiwo_Contig616_2_1) or (H_akashiwo_Contig2989_3_1).